Hexose metabolism in Thermostaphylospora chromogena

Class: Carbohydrate metabolism. Proteins placed by automatic annotation (unreviewed entries).

Member: aldose 1-epimerase (EC 5.1.3.3). Genes: SAMN04489764_3012 (A0A1H1FIL6)
  alpha-D-glucose = beta-D-glucose [RHEA:10264]
